L-histidine biosynthesis in Pseudomassariella vexata

Class: Amino-acid biosynthesis. Proteins placed by automatic annotation (unreviewed entries).

Sub-pathway: L-histidine from 5-phospho-alpha-D-ribose 1-diphosphate
Step 1 of 9: ATP phosphoribosyltransferase (EC 2.4.2.17). Genes: BCR38DRAFT_456510 (A0A1Y2E4L7)
  1-(5-phospho-beta-D-ribosyl)-ATP + diphosphate = 5-phospho-alpha-D-ribose 1-diphosphate + ATP [RHEA:18473]
Step 3 of 9: phosphoribosyl-AMP cyclohydrolase (EC 3.5.4.19); phosphoribosyl-ATP diphosphatase (EC 3.6.1.31); histidinol dehydrogenase (EC 1.1.1.23). Genes: BCR38DRAFT_110042 (A0A1Y2DD79)
  1-(5-phospho-beta-D-ribosyl)-5'-AMP + H2O = 1-(5-phospho-beta-D-ribosyl)-5-[(5-phospho-beta-D-ribosylamino)methylideneamino]imidazole-4-carboxamide [RHEA:20049]
  1-(5-phospho-beta-D-ribosyl)-ATP + H2O = 1-(5-phospho-beta-D-ribosyl)-5'-AMP + diphosphate + H(+) [RHEA:22828]
  L-histidinol + 2 NAD(+) + H2O = L-histidine + 2 NADH + 3 H(+) [RHEA:20641]
Step 4 of 9: 1-(5-phosphoribosyl)-5-[(5-phosphoribosylamino)methylideneamino]imidazole-4-carboxamide isomerase (EC 5.3.1.16). Genes: BCR38DRAFT_93023 (A0A1Y2EDZ6)
  1-(5-phospho-beta-D-ribosyl)-5-[(5-phospho-beta-D-ribosylamino)methylideneamino]imidazole-4-carboxamide = 5-[(5-phospho-1-deoxy-D-ribulos-1-ylimino)methylamino]-1-(5-phospho-beta-D-ribosyl)imidazole-4-carboxamide [RHEA:15469]
Step 5 of 9: imidazole glycerol-phosphate synthase (EC 4.3.2.10); glutaminase (EC 3.5.1.2). Genes: BCR38DRAFT_431372 (A0A1Y2E067)
  5-[(5-phospho-1-deoxy-D-ribulos-1-ylimino)methylamino]-1-(5-phospho-beta-D-ribosyl)imidazole-4-carboxamide + L-glutamine = D-erythro-1-(imidazol-4-yl)glycerol 3-phosphate + 5-amino-1-(5-phospho-beta-D-ribosyl)imidazole-4-carboxamide + L-glutamate + H(+) [RHEA:24793]
  L-glutamine + H2O = L-glutamate + NH4(+) [RHEA:15889]
Step 6 of 9: imidazoleglycerol-phosphate dehydratase (EC 4.2.1.19). Genes: BCR38DRAFT_453837 (A0A1Y2EI36)
  D-erythro-1-(imidazol-4-yl)glycerol 3-phosphate = 3-(imidazol-4-yl)-2-oxopropyl phosphate + H2O [RHEA:11040]
Step 8 of 9: histidinol-phosphatase (EC 3.1.3.15). Genes: BCR38DRAFT_431942 (A0A1Y2E0S1)
  L-histidinol phosphate + H2O = L-histidinol + phosphate [RHEA:14465]
Step 9 of 9: histidinol dehydrogenase (EC 1.1.1.23). Genes: BCR38DRAFT_461374 (A0A1Y2DD94)
  L-histidinol + 2 NAD(+) + H2O = L-histidine + 2 NADH + 3 H(+) [RHEA:20641]
